Complex: Predicted complex BOP1-PRKRA
Organism: Homo sapiens
Complex Portal accession: CPX-19691

Components:
PRKRA (Interferon-inducible double-stranded RNA-dependent protein kinase activator A, UniProt O75569)
BOP1 (Ribosome biogenesis protein BOP1, UniProt Q14137)

hu.MAP: huMAP3_05887.1
Evidence: machine learning method evidence used in automatic assertion (ECO:0008004)